One subsystem of EMBL GEMs Mycobacterium leprae TN, a genome-scale metabolic model of Mycobacterium leprae TN: 3 reactions and 3 genes.
The model file names no subsystems; reactions are grouped by the subsystem or pathway that their identifiers have in BiGG, VMH, KEGG or MetaCyc, so a group may be only a fragment of its pathway.

reaction | equation | compartment | EC | gene rule | PMID
Aldehyde dehydrogenase  formaldehyde  NAD | Formaldehyde + H2O + NAD+ → Formate + 2 H+ + NADH | cytosol | 1.2.1.46 | NP_302192.1 or NP_302213.1 | -
BMNMSHS | Mycothiol (reduced) + Bimane → 2 H+ + Bimane conjugated mycothiol (mtb) | cytosol | - | - | -
Cys-1D-myo-inositol 2-deoxy-D-glucopyranoside synthase | ATP + L-Cysteine + 1D-myo-inositol 2-deoxy-D-glucopyranoside → AMP + 2 H+ + Diphosphate + Cys-1D-myo-inositol 2-deoxy-D-glucopyranoside | cytosol | - | NP_301936.1 | -

Genes: NP_302192.1, NP_302213.1, NP_301936.1

Subsystem: Redox Metabolism